Ascorbate and aldarate metabolism - Mycolicibacterium neoaurum NRRL B-3805
KEGG pathway myn00053
Organism: Mycolicibacterium neoaurum NRRL B-3805 (Prokaryotes > Bacteria > Actinomycetota > Mycolicibacterium)
Genes are placed on KEGG's reference pathway by orthology. The organism may not use every step.
Class: Metabolism > Carbohydrate metabolism

[Reactions]
UDP-glucose => UDP-glucuronate. UDP-glucose + H2O + 2 NAD+ <=> UDP-glucuronate + 2 NADH + 2 H+ (R00286, EC 1.1.1.22). Catalysed by UDPglucose 6-dehydrogenase: MyAD_13395, MyAD_23870.
D-Glucuronolactone <=> D-Glucarate. D-Glucuronolactone + NAD+ + 2 H2O <=> D-Glucarate + NADH + H+ (R02957, EC 1.2.1.3). Catalysed by aldehyde dehydrogenase (NAD+): MyAD_01765, MyAD_02855, MyAD_04755, MyAD_13535, MyAD_15390, MyAD_16075, MyAD_23385.
D-Glucarate <=> 5-Dehydro-4-deoxy-D-glucarate. D-Glucarate <=> 5-Dehydro-4-deoxy-D-glucarate + H2O (R02752, EC 4.2.1.40). Catalysed by glucarate dehydratase: gudD (MyAD_24630), MyAD_24695.
5-Dehydro-4-deoxy-D-glucarate <=> 2,5-Dioxopentanoate. 5-Dehydro-4-deoxy-D-glucarate <=> 2,5-Dioxopentanoate + H2O + CO2 (R02279, EC 4.2.1.41). Catalysed by 5-dehydro-4-deoxyglucarate dehydratase: MyAD_24700.
2,5-Dioxopentanoate <=> 2-Oxoglutarate. 2,5-Dioxopentanoate + NADP+ + H2O <=> 2-Oxoglutarate + NADPH + H+ (R00264, EC 1.2.1.26, 1.2.1.3). Catalysed by aldehyde dehydrogenase (NAD+): MyAD_01765, MyAD_02855, MyAD_04755, MyAD_13535, MyAD_15390, MyAD_16075, MyAD_23385; 2,5-dioxopentanoate dehydrogenase: MyAD_24705.
D-Glucarate <=> 2-Dehydro-3-deoxy-D-glucarate. D-Glucarate <=> 2-Dehydro-3-deoxy-D-glucarate + H2O (R08056, EC 4.2.1.40). Catalysed by glucarate dehydratase: gudD, MyAD_24695.
